Valine, leucine and isoleucine degradation - Gekko japonicus (Schlegel's Japanese gecko)
KEGG pathway gja00280
Organism: Gekko japonicus (Schlegel's Japanese gecko) (Eukaryotes > Animals > Reptiles > Squamata)
Derived from the reference map by orthology, which does not show that the pathway is active here.
Class: Metabolism > Amino acid metabolism

Leucine degradation, leucine => acetoacetate + acetyl-CoA (module M00036, complete in this genome)
Step 1: L-Leucine <=> 4-Methyl-2-oxopentanoate. L-Leucine + 2-Oxoglutarate <=> 4-Methyl-2-oxopentanoate + L-Glutamate (R01090, EC 2.6.1.42). Catalysed by branched-chain amino acid aminotransferase: 107106960, 107119791.
Step 2: 4-Methyl-2-oxopentanoate + Enzyme N6-(lipoyl)lysine => [Dihydrolipoyllysine-residue (2-methylpropanoyl)transferase] S-(3-methylbutanoyl)dihydrolipoyllysine. 4-Methyl-2-oxopentanoate + Thiamin diphosphate <=> 3-Methyl-1-hydroxybutyl-ThPP + CO2 (R07601, EC 1.2.4.4). Catalysed by 2-oxoisovalerate dehydrogenase E1 component subunit alpha: BCKDHA (107119235); 2-oxoisovalerate dehydrogenase E1 component subunit beta: BCKDHB (107109437). Then: 3-Methyl-1-hydroxybutyl-ThPP + Enzyme N6-(lipoyl)lysine <=> [Dihydrolipoyllysine-residue (2-methylpropanoyl)transferase] S-(3-methylbutanoyl)dihydrolipoyllysine + Thiamin diphosphate (R07602, EC 1.2.4.4). Catalysed by 2-oxoisovalerate dehydrogenase E1 component subunit alpha: BCKDHA; 2-oxoisovalerate dehydrogenase E1 component subunit beta: BCKDHB.
Step 3: [Dihydrolipoyllysine-residue (2-methylpropanoyl)transferase] S-(3-methylbutanoyl)dihydrolipoyllysine => 3-Methylbutanoyl-CoA + Enzyme N6-(dihydrolipoyl)lysine. 3-Methylbutanoyl-CoA + Enzyme N6-(dihydrolipoyl)lysine <=> CoA + [Dihydrolipoyllysine-residue (2-methylpropanoyl)transferase] S-(3-methylbutanoyl)dihydrolipoyllysine (R04097, EC 2.3.1.168). Catalysed by 2-oxoisovalerate dehydrogenase E2 component (dihydrolipoyl transacylase): DBT (107112240).
Step 4: Enzyme N6-(dihydrolipoyl)lysine => Enzyme N6-(lipoyl)lysine. Enzyme N6-(dihydrolipoyl)lysine + NAD+ <=> Enzyme N6-(lipoyl)lysine + NADH + H+ (R07618, EC 1.8.1.4). Catalysed by dihydrolipoyl dehydrogenase: DLD (107119908).
Step 5: From the product of step 3: 3-Methylbutanoyl-CoA => 3-Methylcrotonyl-CoA. 3-Methylbutanoyl-CoA + FAD <=> 3-Methylcrotonyl-CoA + FADH2 (R04095, EC 1.3.8.4, 1.3.8.7). Catalysed by acyl-CoA dehydrogenase: ACADM (107113019); isovaleryl-CoA dehydrogenase: IVD (107123871).
Step 6: 3-Methylcrotonyl-CoA => 3-Methylglutaconyl-CoA. ATP + 3-Methylcrotonyl-CoA + HCO3- <=> ADP + Orthophosphate + 3-Methylglutaconyl-CoA (R04138, EC 6.4.1.4). Catalysed by 3-methylcrotonyl-CoA carboxylase alpha subunit: MCCC1 (107119439); 3-methylcrotonyl-CoA carboxylase beta subunit: 107114346, MCCC2 (107119274).
Step 7: 3-Methylglutaconyl-CoA <=> (S)-3-Hydroxy-3-methylglutaryl-CoA. (S)-3-Hydroxy-3-methylglutaryl-CoA <=> 3-Methylglutaconyl-CoA + H2O (R02085, EC 4.2.1.18). Catalysed by methylglutaconyl-CoA hydratase: AUH (107119090).
Step 8: (S)-3-Hydroxy-3-methylglutaryl-CoA => Acetoacetate. (S)-3-Hydroxy-3-methylglutaryl-CoA <=> Acetyl-CoA + Acetoacetate (R01360, EC 4.1.3.4). Catalysed by hydroxymethylglutaryl-CoA lyase: HMGCL (107106955), HMGCLL1 (107121122).

Propanoyl-CoA metabolism, propanoyl-CoA => succinyl-CoA (module M00741, complete in this genome)
Step 1: Propanoyl-CoA => (S)-Methylmalonyl-CoA. ATP + Propanoyl-CoA + HCO3- <=> ADP + Orthophosphate + (S)-Methylmalonyl-CoA (R01859, EC 6.4.1.3). Catalysed by propionyl-CoA carboxylase alpha subunit: PCCA (107113741); propionyl-CoA carboxylase beta subunit: PCCB (107123561).
Step 2: (S)-Methylmalonyl-CoA <=> (R)-Methylmalonyl-CoA. (R)-Methylmalonyl-CoA <=> (S)-Methylmalonyl-CoA (R02765, EC 5.1.99.1). Catalysed by methylmalonyl-CoA/ethylmalonyl-CoA epimerase: MCEE (107117389).
Step 3: (R)-Methylmalonyl-CoA <=> Succinyl-CoA (R00833, EC 5.4.99.2). Catalysed by methylmalonyl-CoA mutase: MMUT (107108453).

Further reactions
  3-Methyl-2-oxobutanoic acid + Thiamin diphosphate => 2-Methyl-1-hydroxypropyl-ThPP. 3-Methyl-2-oxobutanoic acid + Thiamin diphosphate <=> 2-Methyl-1-hydroxypropyl-ThPP + CO2 (R07599, EC 1.2.4.4). Catalysed by 2-oxoisovalerate dehydrogenase E1 component subunit alpha: BCKDHA; 2-oxoisovalerate dehydrogenase E1 component subunit beta: BCKDHB.
  2-Methyl-1-hydroxypropyl-ThPP + Enzyme N6-(lipoyl)lysine <=> [Dihydrolipoyllysine-residue (2-methylpropanoyl)transferase] S-(2-methylpropanoyl)dihydrolipoyllysine + Thiamin diphosphate (R07600, EC 1.2.4.4). Catalysed by 2-oxoisovalerate dehydrogenase E1 component subunit alpha: BCKDHA; 2-oxoisovalerate dehydrogenase E1 component subunit beta: BCKDHB.
  (S)-3-Methyl-2-oxopentanoic acid + Thiamin diphosphate => 2-Methyl-1-hydroxybutyl-ThPP. (S)-3-Methyl-2-oxopentanoic acid + Thiamin diphosphate <=> 2-Methyl-1-hydroxybutyl-ThPP + CO2 (R07603, EC 1.2.4.4). Catalysed by 2-oxoisovalerate dehydrogenase E1 component subunit alpha: BCKDHA; 2-oxoisovalerate dehydrogenase E1 component subunit beta: BCKDHB.
  Enzyme N6-(lipoyl)lysine + 2-Methyl-1-hydroxybutyl-ThPP => [Dihydrolipoyllysine-residue (2-methylpropanoyl)transferase] S-(2-methylbutanoyl)dihydrolipoyllysine + Thiamin diphosphate. 2-Methyl-1-hydroxybutyl-ThPP + Enzyme N6-(lipoyl)lysine <=> [Dihydrolipoyllysine-residue (2-methylpropanoyl)transferase] S-(2-methylbutanoyl)dihydrolipoyllysine + Thiamin diphosphate (R07604, EC 1.2.4.4). Catalysed by 2-oxoisovalerate dehydrogenase E1 component subunit alpha: BCKDHA; 2-oxoisovalerate dehydrogenase E1 component subunit beta: BCKDHB.
  [Dihydrolipoyllysine-residue (2-methylpropanoyl)transferase] S-(2-methylbutanoyl)dihydrolipoyllysine => (S)-2-Methylbutanoyl-CoA + Enzyme N6-(dihydrolipoyl)lysine. (S)-2-Methylbutanoyl-CoA + Enzyme N6-(dihydrolipoyl)lysine <=> CoA + [Dihydrolipoyllysine-residue (2-methylpropanoyl)transferase] S-(2-methylbutanoyl)dihydrolipoyllysine (R03174, EC 2.3.1.168). Catalysed by 2-oxoisovalerate dehydrogenase E2 component (dihydrolipoyl transacylase): DBT.
  (S)-2-Methylbutanoyl-CoA => 2-Methylbut-2-enoyl-CoA. (S)-2-Methylbutanoyl-CoA + Acceptor <=> 2-Methylbut-2-enoyl-CoA + Reduced acceptor (R03172, EC 1.3.8.1, 1.3.8.5, 1.3.8.7). Catalysed by butyryl-CoA dehydrogenase: ACADS (107126092); acyl-CoA dehydrogenase: ACADM; short-chain 2-methylacyl-CoA dehydrogenase: ACADSB (107116296).
  2-Methylbut-2-enoyl-CoA => (2S,3S)-3-Hydroxy-2-methylbutanoyl-CoA. (2S,3S)-3-Hydroxy-2-methylbutanoyl-CoA <=> 2-Methylbut-2-enoyl-CoA + H2O (R04204, EC 4.2.1.17). Catalysed by enoyl-CoA hydratase: ECHS1 (107106993); enoyl-CoA hydratase / 3-hydroxyacyl-CoA dehydrogenase / 3,2-trans-enoyl-CoA isomerase: EHHADH (107123582); enoyl-CoA hydratase / long-chain 3-hydroxyacyl-CoA dehydrogenase: HADHA (107113769).
  (2S,3S)-3-Hydroxy-2-methylbutanoyl-CoA <=> 2-Methylacetoacetyl-CoA. (2S,3S)-3-Hydroxy-2-methylbutanoyl-CoA + NAD+ <=> 2-Methylacetoacetyl-CoA + NADH + H+ (R04203, EC 1.1.1.178, 1.1.1.35). Catalysed by 3-hydroxyacyl-CoA dehydrogenase: HADH (107123147); enoyl-CoA hydratase / 3-hydroxyacyl-CoA dehydrogenase / 3,2-trans-enoyl-CoA isomerase: EHHADH; 3-hydroxyacyl-CoA dehydrogenase / 3-hydroxy-2-methylbutyryl-CoA dehydrogenase: HSD17B10 (107117365).
  2-Methylacetoacetyl-CoA => Propanoyl-CoA + Acetyl-CoA. Propanoyl-CoA + Acetyl-CoA <=> CoA + 2-Methylacetoacetyl-CoA (R00927, EC 2.3.1.16). Catalysed by acetyl-CoA acyltransferase 2: ACAA2 (107109968); acetyl-CoA acyltransferase: HADHB (107113773); acetyl-CoA acyltransferase 1: ACAA1 (107107954).
  Acetyl-CoA <=> Acetoacetyl-CoA. 2 Acetyl-CoA <=> CoA + Acetoacetyl-CoA (R00238, EC 2.3.1.16, 2.3.1.9). Catalysed by acetyl-CoA C-acetyltransferase: ACAT2 (107111947), ACAT1 (107113475); acetyl-CoA acyltransferase 2: ACAA2; acetyl-CoA acyltransferase: HADHB; acetyl-CoA acyltransferase 1: ACAA1.
  Acetyl-CoA + Acetoacetyl-CoA => (S)-3-Hydroxy-3-methylglutaryl-CoA. (S)-3-Hydroxy-3-methylglutaryl-CoA + CoA <=> Acetyl-CoA + H2O + Acetoacetyl-CoA (R01978, EC 2.3.3.10). Catalysed by hydroxymethylglutaryl-CoA synthase: HMGCS2 (107119939), HMGCS1 (107121561).
  [Dihydrolipoyllysine-residue (2-methylpropanoyl)transferase] S-(2-methylpropanoyl)dihydrolipoyllysine => 2-Methylpropanoyl-CoA + Enzyme N6-(dihydrolipoyl)lysine. 2-Methylpropanoyl-CoA + Enzyme N6-(dihydrolipoyl)lysine <=> CoA + [Dihydrolipoyllysine-residue (2-methylpropanoyl)transferase] S-(2-methylpropanoyl)dihydrolipoyllysine (R02662, EC 2.3.1.168). Catalysed by 2-oxoisovalerate dehydrogenase E2 component (dihydrolipoyl transacylase): DBT.
  2-Methylpropanoyl-CoA => 2-Methylprop-2-enoyl-CoA. 2-Methylpropanoyl-CoA + Acceptor <=> 2-Methylprop-2-enoyl-CoA + Reduced acceptor (R02661, EC 1.3.8.1, 1.3.8.5, 1.3.8.7, 1.3.99.-). Catalysed by butyryl-CoA dehydrogenase: ACADS; acyl-CoA dehydrogenase: ACADM; short-chain 2-methylacyl-CoA dehydrogenase: ACADSB; isobutyryl-CoA dehydrogenase: ACAD8 (107112075).
  2-Methylprop-2-enoyl-CoA => (S)-3-Hydroxyisobutyryl-CoA. 2-Methylprop-2-enoyl-CoA + H2O <=> (S)-3-Hydroxyisobutyryl-CoA (R04224, EC 4.2.1.17). Catalysed by enoyl-CoA hydratase: ECHS1; enoyl-CoA hydratase / 3-hydroxyacyl-CoA dehydrogenase / 3,2-trans-enoyl-CoA isomerase: EHHADH; enoyl-CoA hydratase / long-chain 3-hydroxyacyl-CoA dehydrogenase: HADHA.
  (S)-3-Hydroxyisobutyryl-CoA => (S)-3-Hydroxyisobutyrate. (S)-3-Hydroxyisobutyryl-CoA + H2O <=> CoA + (S)-3-Hydroxyisobutyrate (R05064, EC 3.1.2.4). Catalysed by 3-hydroxyisobutyryl-CoA hydrolase: HIBCH (107107486).
  (S)-3-Hydroxyisobutyrate <=> (S)-Methylmalonate semialdehyde. (S)-3-Hydroxyisobutyrate + NAD+ <=> (S)-Methylmalonate semialdehyde + NADH + H+ (R05066, EC 1.1.1.31). Catalysed by 3-hydroxyisobutyrate dehydrogenase: 107105763, 107105765.
  (S)-Methylmalonate semialdehyde => Methylmalonate. (S)-Methylmalonate semialdehyde + NAD+ + H2O <=> Methylmalonate + NADH + H+ (R03869, EC 1.2.1.3). Catalysed by aldehyde dehydrogenase (NAD+): ALDH3A2 (107111228), ALDH2 (107112148), ALDH16A1 (107116599); aldehyde dehydrogenase family 9 member A1: 107106980, ALDH9A1 (107118664); aldehyde dehydrogenase family 7 member A1: ALDH7A1 (107112391).
  Methylmalonate => (R)-Methylmalonyl-CoA. Methylmalonate + CoA + ATP <=> (R)-Methylmalonyl-CoA + AMP + Diphosphate (R03383, EC 6.2.1.-). Catalysed by malonyl-CoA/methylmalonyl-CoA synthetase: ACSF3 (107106555).
  (S)-Methylmalonate semialdehyde => Methylmalonate. Methylmalonate + Hydrogen peroxide <=> (S)-Methylmalonate semialdehyde + Oxygen + H2O (R03871, EC 1.2.3.1). Catalysed by aldehyde oxidase: AOX1 (107108261), 107113599, 107113600, 107117016.
  3-Methylcrotonyl-CoA <=> 3-Hydroxyisovaleryl-CoA. 3-Hydroxyisovaleryl-CoA <=> 3-Methylcrotonyl-CoA + H2O (R04137, EC 4.2.1.17). Catalysed by enoyl-CoA hydratase: ECHS1; enoyl-CoA hydratase / 3-hydroxyacyl-CoA dehydrogenase / 3,2-trans-enoyl-CoA isomerase: EHHADH; enoyl-CoA hydratase / long-chain 3-hydroxyacyl-CoA dehydrogenase: HADHA.
  Acetoacetate <=> Acetoacetyl-CoA. Succinyl-CoA + Acetoacetate <=> Succinate + Acetoacetyl-CoA (R00410, EC 2.8.3.5). Catalysed by 3-oxoacid CoA-transferase: OXCT1 (107121555).
  Acetoacetate => Acetoacetyl-CoA. ATP + Acetoacetate + CoA <=> AMP + Diphosphate + Acetoacetyl-CoA (R01357, EC 6.2.1.16). Catalysed by acetoacetyl-CoA synthetase: AACS (107118497).
  L-Valine <=> 3-Methyl-2-oxobutanoic acid. L-Valine + 2-Oxoglutarate <=> 3-Methyl-2-oxobutanoic acid + L-Glutamate (R01214, EC 2.6.1.42). Catalysed by branched-chain amino acid aminotransferase: 107106960, 107119791.
  (R)-3-Amino-2-methylpropanoate <=> 2-Methyl-3-oxopropanoate. (R)-3-Amino-2-methylpropanoate + Pyruvate <=> 2-Methyl-3-oxopropanoate + L-Alanine (R02050, EC 2.6.1.40). Catalysed by alanine-glyoxylate transaminase / (R)-3-amino-2-methylpropionate-pyruvate transaminase: AGXT2 (107107502).
  2-Methyl-3-oxopropanoate => Propanoyl-CoA. 2-Methyl-3-oxopropanoate + CoA + NAD+ <=> Propanoyl-CoA + CO2 + NADH + H+ (R00922, EC 1.2.1.27). Catalysed by malonate-semialdehyde dehydrogenase (acetylating) / methylmalonate-semialdehyde dehydrogenase: ALDH6A1 (107123172).
  L-Isoleucine => (S)-3-Methyl-2-oxopentanoic acid. L-Isoleucine + H2O + Oxygen <=> (S)-3-Methyl-2-oxopentanoic acid + Ammonia + Hydrogen peroxide (R02197, EC 1.4.3.2). Catalysed by L-amino-acid oxidase: 107124516, 107124520.
  L-Isoleucine <=> (S)-3-Methyl-2-oxopentanoic acid. L-Isoleucine + 2-Oxoglutarate <=> (S)-3-Methyl-2-oxopentanoic acid + L-Glutamate (R02199, EC 2.6.1.42). Catalysed by branched-chain amino acid aminotransferase: 107106960, 107119791.
  L-3-Aminoisobutanoate <=> (S)-Methylmalonate semialdehyde. L-3-Aminoisobutanoate + 2-Oxoglutarate <=> (S)-Methylmalonate semialdehyde + L-Glutamate (R04188, EC 2.6.1.22). Catalysed by 4-aminobutyrate aminotransferase / (S)-3-amino-2-methylpropionate transaminase: ABAT (107115804).

Modules complete in this genome
  Leucine degradation, leucine => acetoacetate + acetyl-CoA (M00036)
  Propanoyl-CoA metabolism, propanoyl-CoA => succinyl-CoA (M00741)
